Protein modification > phosphorylation > atypical protein kinase (RIO)
Citrus clementina, MapMan bin assignment (PLAZA 5.0)

Identifier: 18.4.21
Parent bin: Protein modification > phosphorylation

Genes assigned to this bin (2):
- LOC18054456 (serine/threonine-protein kinase rio2)
- Ciclev10018838m.g
